RNA biosynthesis > RNA polymerase II-dependent transcription > transcription elongation > PAF1C transcription initiation and elongation complex
Lonicera japonica, MapMan bin assignment (PLAZA 5.0)

Identifier: 15.3.5.1
Parent bin: RNA biosynthesis > RNA polymerase II-dependent transcription > transcription elongation
Child terms with annotated genes: RNA biosynthesis > RNA polymerase II-dependent transcription > transcription elongation > PAF1C transcription initiation and elongation complex > component ELF7/PAF1 (2); RNA biosynthesis > RNA polymerase II-dependent transcription > transcription elongation > PAF1C transcription initiation and elongation complex > component VIP4/LEO1 (1); RNA biosynthesis > RNA polymerase II-dependent transcription > transcription elongation > PAF1C transcription initiation and elongation complex > component VIP5/RTF1 (2); RNA biosynthesis > RNA polymerase II-dependent transcription > transcription elongation > PAF1C transcription initiation and elongation complex > component VIP6/CTR9 (1); RNA biosynthesis > RNA polymerase II-dependent transcription > transcription elongation > PAF1C transcription initiation and elongation complex > component CDC73/PHP (1); RNA biosynthesis > RNA polymerase II-dependent transcription > transcription elongation > PAF1C transcription initiation and elongation complex > component VIP3/SKI8 (1)

RNA biosynthesis > RNA polymerase II-dependent transcription > transcription elongation > PAF1C transcription initiation and elongation complex > component ELF7/PAF1 (2):
- Lj5C53T3
- Lj9C512T10

RNA biosynthesis > RNA polymerase II-dependent transcription > transcription elongation > PAF1C transcription initiation and elongation complex > component VIP4/LEO1 (1):
- Lj5A104T41

RNA biosynthesis > RNA polymerase II-dependent transcription > transcription elongation > PAF1C transcription initiation and elongation complex > component VIP5/RTF1 (2):
- Lj1P877T22
- Lj8P171T25

RNA biosynthesis > RNA polymerase II-dependent transcription > transcription elongation > PAF1C transcription initiation and elongation complex > component VIP6/CTR9 (1):
- Lj7A685T51

RNA biosynthesis > RNA polymerase II-dependent transcription > transcription elongation > PAF1C transcription initiation and elongation complex > component CDC73/PHP (1):
- Lj3A732T77

RNA biosynthesis > RNA polymerase II-dependent transcription > transcription elongation > PAF1C transcription initiation and elongation complex > component VIP3/SKI8 (1):
Lj4A288G22
